LOC103319765 targets
Prunus mume, PlantRegMap

Method: promoter motif matches that lie in conserved elements or pass the FunTFBS conservation filter

Targets with a functional binding site (FunTFBS) (55):
LOC103328403, LOC103332733, LOC103325072, LOC103341036, LOC103328599, LOC103338786, LOC103336407, LOC103341797, LOC103326266, LOC103324063, LOC103321562, LOC103325452, LOC103334208, LOC103339243, LOC103329848, LOC103325282, LOC103338730, LOC103342528, LOC103324964, LOC103324464, LOC103331524, LOC103321098, LOC103342253, LOC103326868, LOC103328985,
LOC103338072, LOC103337836, LOC103326631, LOC103326011, LOC103331352, LOC103334244, LOC103325842, LOC103337799, LOC103332420, LOC103330275, LOC103326455, LOC103319226, LOC103325018, LOC103319045, LOC103325240, LOC103318653, LOC107881830, LOC103335021, LOC103325360, LOC103332800, LOC103334245, LOC103335296, LOC103341046, LOC103343187, LOC103321192,
LOC103321161, LOC103332917, LOC103325576, LOC103319389, LOC103337378

Targets with a motif in a conserved element (445):
LOC103318530, LOC103318718, LOC103318768, LOC103318987, LOC103319003, LOC103319013, LOC103319121, LOC103319133, LOC103319153, LOC103319184, LOC103319204, LOC103319214, LOC103319241, LOC103319242, LOC103319433, LOC103319511, LOC103319567, LOC103319712, LOC103319798, LOC103319873, LOC103319919, LOC103319973, LOC103319997, LOC103320155, LOC103320166,
LOC103320176, LOC103320299, LOC103320341, LOC103320352, LOC103320457, LOC103320514, LOC103320539, LOC103320678, LOC103320679, LOC103320688, LOC103320729, LOC103320801, LOC103320924, LOC103320964, LOC103321058, LOC103321079, LOC103321105, LOC103321186, LOC103321265, LOC103321290, LOC103321329, LOC103321345, LOC103321488, LOC103321568, LOC103321660,
LOC103321770, LOC103321819, LOC103321829, LOC103321927, LOC103322123, LOC103322168, LOC103322193, LOC103322570, LOC103322681, LOC103322684, LOC103322861, LOC103322892, LOC103322949, LOC103322993, LOC103323036, LOC103323064, LOC103323066, LOC103323128, LOC103323171, LOC103323193, LOC103323215, LOC103323345, LOC103323408, LOC103323444, LOC103323505,
LOC103323521, LOC103323614, LOC103323623, LOC103323629, LOC103323648, LOC103323762, LOC103323830, LOC103323831, LOC103323859, LOC103323937, LOC103323942, LOC103323969, LOC103323984, LOC103323996, LOC103324007, LOC103324020, LOC103324134, LOC103324143, LOC103324204, LOC103324268, LOC103324303, LOC103324394, LOC103324395, LOC103324407, LOC103324467,
LOC103324475, LOC103324476, LOC103324522, LOC103324523, LOC103324584, LOC103324618, LOC103324636, LOC103324651, LOC103324691, LOC103324705, LOC103324729, LOC103324817, LOC103324829, LOC103324893, LOC103324954, LOC103324971, LOC103324979, LOC103325139, LOC103325303, LOC103325354, LOC103325372, LOC103325419, LOC103325470, LOC103325477, LOC103325490,
LOC103325588, LOC103325745, LOC103325785, LOC103325792, LOC103325810, LOC103325817, LOC103325824, LOC103325832, LOC103325903, LOC103325934, LOC103326015, LOC103326182, LOC103326188, LOC103326189, LOC103326309, LOC103326356, LOC103326494, LOC103326793, LOC103326956, LOC103327125, LOC103327148, LOC103327265, LOC103327268, LOC103327368, LOC103327540,
LOC103327547, LOC103327636, LOC103327682, LOC103327766, LOC103327781, LOC103327806, LOC103327821, LOC103327823, LOC103327845, LOC103328041, LOC103328230, LOC103328429, LOC103328480, LOC103328522, LOC103328635, LOC103328648, LOC103328843, LOC103328890, LOC103328981, LOC103329193, LOC103329292, LOC103329343, LOC103329594, LOC103329636, LOC103329716,
LOC103329790, LOC103329903, LOC103329943, LOC103329952, LOC103330098, LOC103330111, LOC103330157, LOC103330164, LOC103330243, LOC103330337, LOC103330338, LOC103330449, LOC103330549, LOC103330618, LOC103330789, LOC103330831, LOC103330978, LOC103330982, LOC103331115, LOC103331116, LOC103331211, LOC103331221, LOC103331298, LOC103331469, LOC103331617,
LOC103331618, LOC103331779, LOC103331940, LOC103331975, LOC103331982, LOC103332102, LOC103332126, LOC103332148, LOC103332206, LOC103332275, LOC103332320, LOC103332399, LOC103332455, LOC103332555, LOC103332585, LOC103332639, LOC103332657, LOC103332692, LOC103332734, LOC103332756, LOC103332778, LOC103332779, LOC103332866, LOC103332936, LOC103332953,
LOC103332976, LOC103333147, LOC103333173, LOC103333181, LOC103333196, LOC103333197, LOC103333215, LOC103333280, LOC103333319, LOC103333339, LOC103333341, LOC103333466, LOC103333513, LOC103333514, LOC103333538, LOC103333677, LOC103333716, LOC103333800, LOC103333884, LOC103333939, LOC103333952, LOC103333975, LOC103334008, LOC103334027, LOC103334029,
LOC103334031, LOC103334195, LOC103334326, LOC103334353, LOC103334357, LOC103334359, LOC103334380, LOC103334446, LOC103334659, LOC103334660, LOC103334733, LOC103334824, LOC103334855, LOC103334887, LOC103334985, LOC103335018, LOC103335128, LOC103335170, LOC103335364, LOC103335537, LOC103335615, LOC103335629, LOC103335639, LOC103335740, LOC103335762,
LOC103335830, LOC103335847, LOC103336004, LOC103336067, LOC103336216, LOC103336535, LOC103336598, LOC103336599, LOC103336678, LOC103336679, LOC103336790, LOC103336814, LOC103336901, LOC103336976, LOC103337237, LOC103337271, LOC103337315, LOC103337373, LOC103337377, LOC103337381, LOC103337437, LOC103337459, LOC103337465, LOC103337477, LOC103337490,
LOC103337513, LOC103337592, LOC103337651, LOC103337680, LOC103337795, LOC103337832, LOC103337841, LOC103337881, LOC103338032, LOC103338097, LOC103338101, LOC103338122, LOC103338123, LOC103338228, LOC103338238, LOC103338288, LOC103338300, LOC103338311, LOC103338388, LOC103338408, LOC103338421, LOC103338481, LOC103338514, LOC103338540, LOC103338562,
LOC103338581, LOC103338582, LOC103338585, LOC103338617, LOC103338622, LOC103338629, LOC103338667, LOC103338709, LOC103338754, LOC103338763, LOC103338815, LOC103338879, LOC103339012, LOC103339348, LOC103339366, LOC103339414, LOC103339536, LOC103339689, LOC103339749, LOC103339958, LOC103339959, LOC103339960, LOC103340018, LOC103340054, LOC103340056,
LOC103340113, LOC103340114, LOC103340116, LOC103340162, LOC103340228, LOC103340327, LOC103340345, LOC103340370, LOC103340417, LOC103340443, LOC103340482, LOC103340643, LOC103340684, LOC103340794, LOC103340805, LOC103340808, LOC103340820, LOC103340914, LOC103341041, LOC103341141, LOC103341169, LOC103341183, LOC103341221, LOC103341327, LOC103341330,
LOC103341338, LOC103341357, LOC103341442, LOC103341603, LOC103341672, LOC103341727, LOC103341734, LOC103341799, LOC103341822, LOC103341912, LOC103341972, LOC103341996, LOC103341999, LOC103342098, LOC103342202, LOC103342232, LOC103342262, LOC103342332, LOC103342340, LOC103342665, LOC103342770, LOC103342792, LOC103342808, LOC103342895, LOC103343002,
LOC103343016, LOC103343088, LOC103343090, LOC103343113, LOC103343508, LOC103343538, LOC103343705, LOC103343813, LOC103344276, LOC103344380, LOC103344487, LOC103344518, LOC103344536, LOC103344654, LOC107880094, LOC107880412, LOC107880418, LOC107880451, LOC107880454, LOC107880556, LOC107880888, LOC107880926, LOC107880991, LOC107881005, LOC107881009,
LOC107881180, LOC107881220, LOC107881356, LOC107881446, LOC107881622, ndhB, psbE, psbF, rpl16, rpl32, TRNAG-CCC, TRNAL-AAG, TRNAQ-UUG, TRNAS-GGA, TRNAW-CCA, TRNAY-GUA, trnG-GCC, trnR-ACG, trnS-GCU, trnS-GGA
